Organism: Solanum tuberosum
Source: MapMan bin assignment (PLAZA 5.0)

Genes assigned to this bin (1):
- LOC102589792 (E3 ubiquitin-protein ligase CHIP)

MapMan bin: Protein homeostasis > ubiquitin-proteasome system > ubiquitin-fold protein conjugation > ubiquitin conjugation (ubiquitylation) > ubiquitin-ligase E3 activities > U-Box E3 ligase activities > bifunctional co-chaperone and E3 ubiquitin ligase (CHIP)
Identifier: 19.2.2.1.4.2.3
Parent bin: Protein homeostasis > ubiquitin-proteasome system > ubiquitin-fold protein conjugation > ubiquitin conjugation (ubiquitylation) > ubiquitin-ligase E3 activities > U-Box E3 ligase activities
